Pathway: Peptidoglycan biosynthesis - Methylobacterium durans
KEGG pathway mets00550
Organism: Methylobacterium durans (Prokaryotes > Bacteria > Alphaproteobacteria > Methylobacterium)
The steps and any description are KEGG's general ones. This genome's genes are matched to them by orthology.
Class: Metabolism > Glycan biosynthesis and metabolism

Reactions
* UDP-N-acetyl-alpha-D-glucosamine => UDP-N-acetyl-3-(1-carboxyvinyl)-D-glucosamine. Phosphoenolpyruvate + UDP-N-acetyl-alpha-D-glucosamine <=> UDP-N-acetyl-3-(1-carboxyvinyl)-D-glucosamine + Orthophosphate (R00660, EC 2.5.1.7). Catalysed by UDP-N-acetylglucosamine 1-carboxyvinyltransferase: murA (DK389_11045).
* UDP-N-acetyl-3-(1-carboxyvinyl)-D-glucosamine => UDP-N-acetylmuramate. UDP-N-acetylmuramate + NAD+ <=> UDP-N-acetyl-3-(1-carboxyvinyl)-D-glucosamine + NADH + H+ (R03191, EC 1.3.1.98). Catalysed by UDP-N-acetylmuramate dehydrogenase: DK389_13365.
* UDP-N-acetylmuramate => UDP-N-acetylmuramoyl-L-alanine. ATP + UDP-N-acetylmuramate + L-Alanine <=> ADP + Orthophosphate + UDP-N-acetylmuramoyl-L-alanine (R03193, EC 6.3.2.8). Catalysed by UDP-N-acetylmuramate--alanine ligase: DK389_13360.
* UDPMurNAc(oyl-L-Ala-D-gamma-Glu-L-Lys-D-Ala-D-Ala) + di-trans,poly-cis-Undecaprenyl phosphate => MurAc(oyl-L-Ala-D-gamma-Glu-L-Lys-D-Ala-D-Ala)-diphospho-undecaprenol. UDPMurNAc(oyl-L-Ala-D-gamma-Glu-L-Lys-D-Ala-D-Ala) + di-trans,poly-cis-Undecaprenyl phosphate <=> UMP + MurAc(oyl-L-Ala-D-gamma-Glu-L-Lys-D-Ala-D-Ala)-diphospho-undecaprenol (R05629, EC 2.7.8.13). Catalysed by phospho-N-acetylmuramoyl-pentapeptide-transferase: DK389_13340.
* MurAc(oyl-L-Ala-D-gamma-Glu-L-Lys-D-Ala-D-Ala)-diphospho-undecaprenol => Undecaprenyl-diphospho-N-acetylmuramoyl-(N-acetylglucosamine)-L-alanyl-gamma-D-glutamyl-L-lysyl-D-alanyl-D-alanine. MurAc(oyl-L-Ala-D-gamma-Glu-L-Lys-D-Ala-D-Ala)-diphospho-undecaprenol + UDP-N-acetyl-alpha-D-glucosamine <=> Undecaprenyl-diphospho-N-acetylmuramoyl-(N-acetylglucosamine)-L-alanyl-gamma-D-glutamyl-L-lysyl-D-alanyl-D-alanine + UDP (R05662, EC 2.4.1.227). Catalysed by UDP-N-acetylglucosamine--N-acetylmuramyl-(pentapeptide) pyrophosphoryl-undecaprenol N-acetylglucosamine transferase: murG (DK389_13355).
* UDP-N-acetylmuramoyl-L-alanyl-D-glutamate => UDP-N-acetylmuramoyl-L-alanyl-gamma-D-glutamyl-meso-2,6-diaminopimelate. ATP + UDP-N-acetylmuramoyl-L-alanyl-D-glutamate + meso-2,6-Diaminoheptanedioate <=> ADP + Orthophosphate + UDP-N-acetylmuramoyl-L-alanyl-gamma-D-glutamyl-meso-2,6-diaminopimelate (R02788, EC 6.3.2.13). Catalysed by UDP-N-acetylmuramoyl-L-alanyl-D-glutamate--2,6-diaminopimelate ligase: DK389_13330.
* UDP-N-acetylmuramoyl-L-alanyl-D-glutamyl-6-carboxy-L-lysyl-D-alanyl-D-alanine + di-trans,poly-cis-Undecaprenyl phosphate => Undecaprenyl-diphospho-N-acetylmuramoyl-L-alanyl-D-glutamyl-meso-2,6-diaminopimeloyl-D-alanyl-D-alanine. UDP-N-acetylmuramoyl-L-alanyl-D-glutamyl-6-carboxy-L-lysyl-D-alanyl-D-alanine + di-trans,poly-cis-Undecaprenyl phosphate <=> UMP + Undecaprenyl-diphospho-N-acetylmuramoyl-L-alanyl-D-glutamyl-meso-2,6-diaminopimeloyl-D-alanyl-D-alanine (R05630, EC 2.7.8.13). Catalysed by phospho-N-acetylmuramoyl-pentapeptide-transferase: DK389_13340.
* Undecaprenyl-diphospho-N-acetylmuramoyl-L-alanyl-D-glutamyl-meso-2,6-diaminopimeloyl-D-alanyl-D-alanine => Undecaprenyl-diphospho-N-acetylmuramoyl-(N-acetylglucosamine)-L-alanyl-D-glutamyl-meso-2,6-diaminopimeloyl-D-alanyl-D-alanine. Undecaprenyl-diphospho-N-acetylmuramoyl-L-alanyl-D-glutamyl-meso-2,6-diaminopimeloyl-D-alanyl-D-alanine + UDP-N-acetyl-alpha-D-glucosamine <=> Undecaprenyl-diphospho-N-acetylmuramoyl-(N-acetylglucosamine)-L-alanyl-D-glutamyl-meso-2,6-diaminopimeloyl-D-alanyl-D-alanine + UDP (R05032, EC 2.4.1.227). Catalysed by UDP-N-acetylglucosamine--N-acetylmuramyl-(pentapeptide) pyrophosphoryl-undecaprenol N-acetylglucosamine transferase: murG.
* UDP-N-acetyl-3-(1-carboxyvinyl)-D-glucosamine => UDP-N-acetylmuramate. UDP-N-acetylmuramate + NADP+ <=> UDP-N-acetyl-3-(1-carboxyvinyl)-D-glucosamine + NADPH + H+ (R03192, EC 1.3.1.98). Catalysed by UDP-N-acetylmuramate dehydrogenase: DK389_13365.
* trans,trans-Farnesyl diphosphate => di-trans,poly-cis-Undecaprenyl diphosphate. trans,trans-Farnesyl diphosphate + 8 Isopentenyl diphosphate <=> di-trans,poly-cis-Undecaprenyl diphosphate + 8 Diphosphate (R06447, EC 2.5.1.31). Catalysed by undecaprenyl diphosphate synthase: DK389_16660.
* di-trans,poly-cis-Undecaprenyl diphosphate => di-trans,poly-cis-Undecaprenyl phosphate. di-trans,poly-cis-Undecaprenyl diphosphate + H2O <=> di-trans,poly-cis-Undecaprenyl phosphate + Orthophosphate (R05627, EC 3.6.1.27). Catalysed by undecaprenyl-diphosphatase: DK389_18275; undecaprenyl-diphosphatase: DK389_08840.

Other genes on the map
* DK389_00905: monofunctional biosynthetic peptidoglycan transglycosylase [K03814; EC 2.4.99.28]
* DK389_04250: penicillin-binding protein [K05366; EC 2.4.99.28, 3.4.16.4]
* DK389_18040: penicillin-binding protein [K05366; EC 2.4.99.28, 3.4.16.4]
* DK389_10960: penicillin-binding protein [K05366; EC 2.4.99.28, 3.4.16.4]
* DK389_20845: glycosyl transferase [K05366; EC 2.4.99.28, 3.4.16.4]
* DK389_31790: penicillin-binding protein [K05366; EC 2.4.99.28, 3.4.16.4]
* DK389_13325: penicillin-binding protein [K03587; EC 3.4.16.4]
* DK389_26455: D-alanyl-D-alanine carboxypeptidase [K07258; EC 3.4.16.4]
